Lipoic acid metabolism - Rhizobium lentis
KEGG pathway rln00785
Organism: Rhizobium lentis (Prokaryotes > Bacteria > Alphaproteobacteria > Rhizobium)
Derived from the reference map by orthology, which does not show that the pathway is active here.
Class: Metabolism > Metabolism of cofactors and vitamins

[Pyruvate oxidation, pyruvate => acetyl-CoA (module M00307, complete in this genome)]
Step 1: Pyruvate + Thiamin diphosphate => 2-(alpha-Hydroxyethyl)thiamine diphosphate. Pyruvate + Thiamin diphosphate <=> 2-(alpha-Hydroxyethyl)thiamine diphosphate + CO2 (R00014, EC 1.2.4.1). Catalysed by pyruvate dehydrogenase E1 component subunit alpha: pdhA (J0663_19065); pyruvate dehydrogenase E1 component subunit beta: J0663_19070.
Step 2: 2-(alpha-Hydroxyethyl)thiamine diphosphate + Enzyme N6-(lipoyl)lysine <=> [Dihydrolipoyllysine-residue acetyltransferase] S-acetyldihydrolipoyllysine + Thiamin diphosphate (R03270, EC 1.2.4.1). Catalysed by pyruvate dehydrogenase E1 component subunit alpha: pdhA; pyruvate dehydrogenase E1 component subunit beta: J0663_19070.
Step 3: [Dihydrolipoyllysine-residue acetyltransferase] S-acetyldihydrolipoyllysine => Acetyl-CoA + Enzyme N6-(dihydrolipoyl)lysine. Acetyl-CoA + Enzyme N6-(dihydrolipoyl)lysine <=> CoA + [Dihydrolipoyllysine-residue acetyltransferase] S-acetyldihydrolipoyllysine (R02569, EC 2.3.1.12). Catalysed by pyruvate dehydrogenase E2 component (dihydrolipoyllysine-residue acetyltransferase): J0663_19075.
* Alternative to steps 1-3: Pyruvate => Acetyl-CoA. Pyruvate + CoA + NAD+ <=> Acetyl-CoA + CO2 + NADH + H+ (R00209, EC 1.2.1.104). Catalysed by pyruvate dehydrogenase E1 component subunit alpha: pdhA; pyruvate dehydrogenase E1 component subunit beta: J0663_19070; dihydrolipoyl dehydrogenase: J0663_07375, lpdA (J0663_19090), lpdA (J0663_28620); pyruvate dehydrogenase E2 component (dihydrolipoyllysine-residue acetyltransferase): J0663_19075.
Step 4: Enzyme N6-(dihydrolipoyl)lysine <=> Enzyme N6-(lipoyl)lysine. Enzyme N6-(dihydrolipoyl)lysine + NAD+ <=> Enzyme N6-(lipoyl)lysine + NADH + H+ (R07618, EC 1.8.1.4). Catalysed by dihydrolipoyl dehydrogenase: J0663_07375, lpdA.

[Lipoic acid biosynthesis, plants and bacteria, octanoyl-ACP => dihydrolipoyl-E2/H (module M00881, complete in this genome)]
Step 1: Octanoyl-[acp] => [Lipoyl-carrier protein E2]-N6-octanoyl-L-lysine. Octanoyl-[acp] + Lipoyl-carrier protein E2 <=> [Lipoyl-carrier protein E2]-N6-octanoyl-L-lysine + Acyl-carrier protein (R12427, EC 2.3.1.181). Catalysed by lipoyl(octanoyl) transferase: lipB (J0663_20595).
Step 2: [Lipoyl-carrier protein E2]-N6-octanoyl-L-lysine => Enzyme N6-(dihydrolipoyl)lysine. [Lipoyl-carrier protein E2]-N6-octanoyl-L-lysine + [Fe-S] cluster scaffold protein carrying a [4Fe-4S]2+ cluster + 2 S-Adenosyl-L-methionine + 2 Reduced [2Fe-2S] ferredoxin + 8 H+ <=> Enzyme N6-(dihydrolipoyl)lysine + [Fe-S] cluster scaffold protein + 2 Hydrogen sulfide + 4 Fe2+ + 2 L-Methionine + 2 5'-Deoxyadenosine + 2 Oxidized [2Fe-2S] ferredoxin (R12423, EC 2.8.1.8). Catalysed by lipoyl synthase: lipA (J0663_19105).
Step 3: From the substrate of step 1: Octanoyl-[acp] => [Glycine cleavage system H]-N6-octanoyl-L-lysine. Octanoyl-[acp] + Glycine cleavage system H <=> [Glycine cleavage system H]-N6-octanoyl-L-lysine + Acyl-carrier protein (R12428, EC 2.3.1.181). Catalysed by lipoyl(octanoyl) transferase: lipB.
Step 4: [Glycine cleavage system H]-N6-octanoyl-L-lysine => Dihydrolipoylprotein. [Glycine cleavage system H]-N6-octanoyl-L-lysine + [Fe-S] cluster scaffold protein carrying a [4Fe-4S]2+ cluster + 2 S-Adenosyl-L-methionine + 2 Reduced [2Fe-2S] ferredoxin + 8 H+ <=> Dihydrolipoylprotein + [Fe-S] cluster scaffold protein + 2 Hydrogen sulfide + 4 Fe2+ + 2 L-Methionine + 2 5'-Deoxyadenosine + 2 Oxidized [2Fe-2S] ferredoxin (R12424, EC 2.8.1.8). Catalysed by lipoyl synthase: lipA.

[Glycine cleavage system (module M00621, complete in this genome)]
Step 1: Glycine + Lipoylprotein <=> [Protein]-S8-aminomethyldihydrolipoyllysine + CO2 (R03425, EC 1.4.4.2). Catalysed by glycine cleavage system P protein (glycine dehydrogenase): gcvP (J0663_20690).
Step 2: [Protein]-S8-aminomethyldihydrolipoyllysine + Tetrahydrofolate <=> Dihydrolipoylprotein + 5,10-Methylenetetrahydrofolate + Ammonia (R04125, EC 2.1.2.10). Catalysed by glycine cleavage system T protein (aminomethyltransferase): gcvT (J0663_20680).
Step 3: Dihydrolipoylprotein <=> Lipoylprotein. Dihydrolipoylprotein + NAD+ <=> Lipoylprotein + NADH + H+ (R03815, EC 1.8.1.4). Catalysed by dihydrolipoyl dehydrogenase: J0663_07375, lpdA.
Step 4: From the substrate of step 2: Glycine + Tetrahydrofolate => Ammonia + 5,10-Methylenetetrahydrofolate. Glycine + Tetrahydrofolate + NAD+ <=> 5,10-Methylenetetrahydrofolate + Ammonia + CO2 + NADH + H+ (R01221, EC 1.4.1.27). Catalysed by glycine cleavage system P protein (glycine dehydrogenase): gcvP; dihydrolipoyl dehydrogenase: J0663_07375, lpdA; glycine cleavage system T protein (aminomethyltransferase): gcvT; glycine cleavage system H protein: gcvH (J0663_20685).

[Further reactions]
* Links Enzyme N6-(dihydrolipoyl)lysine + 2-Methylpropanoyl-CoA and [Dihydrolipoyllysine-residue (2-methylpropanoyl)transferase] S-(2-methylpropanoyl)dihydrolipoyllysine. 2-Methylpropanoyl-CoA + Enzyme N6-(dihydrolipoyl)lysine <=> CoA + [Dihydrolipoyllysine-residue (2-methylpropanoyl)transferase] S-(2-methylpropanoyl)dihydrolipoyllysine (R02662, EC 2.3.1.168). Catalysed by 2-oxoisovalerate dehydrogenase E2 component (dihydrolipoyl transacylase): J0663_28615.
* Links Enzyme N6-(dihydrolipoyl)lysine + (S)-2-Methylbutanoyl-CoA and [Dihydrolipoyllysine-residue (2-methylpropanoyl)transferase] S-(2-methylbutanoyl)dihydrolipoyllysine. (S)-2-Methylbutanoyl-CoA + Enzyme N6-(dihydrolipoyl)lysine <=> CoA + [Dihydrolipoyllysine-residue (2-methylpropanoyl)transferase] S-(2-methylbutanoyl)dihydrolipoyllysine (R03174, EC 2.3.1.168). Catalysed by 2-oxoisovalerate dehydrogenase E2 component (dihydrolipoyl transacylase): J0663_28615.
* Links Enzyme N6-(dihydrolipoyl)lysine + 3-Methylbutanoyl-CoA and [Dihydrolipoyllysine-residue (2-methylpropanoyl)transferase] S-(3-methylbutanoyl)dihydrolipoyllysine. 3-Methylbutanoyl-CoA + Enzyme N6-(dihydrolipoyl)lysine <=> CoA + [Dihydrolipoyllysine-residue (2-methylpropanoyl)transferase] S-(3-methylbutanoyl)dihydrolipoyllysine (R04097, EC 2.3.1.168). Catalysed by 2-oxoisovalerate dehydrogenase E2 component (dihydrolipoyl transacylase): J0663_28615.
* 2-Oxoglutarate + Thiamin diphosphate => 3-Carboxy-1-hydroxypropyl-ThPP. 2-Oxoglutarate + Thiamin diphosphate <=> 3-Carboxy-1-hydroxypropyl-ThPP + CO2 (R00621, EC 1.2.4.2). Catalysed by 2-oxoglutarate dehydrogenase E1 component: J0663_07410.
* 3-Carboxy-1-hydroxypropyl-ThPP + Enzyme N6-(lipoyl)lysine <=> [Dihydrolipoyllysine-residue succinyltransferase] S-succinyldihydrolipoyllysine + Thiamin diphosphate (R03316, EC 1.2.4.2). Catalysed by 2-oxoglutarate dehydrogenase E1 component: J0663_07410.
* Links Thiamin diphosphate + 3-Methyl-2-oxobutanoic acid and 2-Methyl-1-hydroxypropyl-ThPP. 3-Methyl-2-oxobutanoic acid + Thiamin diphosphate <=> 2-Methyl-1-hydroxypropyl-ThPP + CO2 (R07599, EC 1.2.4.4). Catalysed by 2-oxoisovalerate dehydrogenase E1 component subunit alpha: J0663_28605; 2-oxoisovalerate dehydrogenase E1 component subunit beta: J0663_28610.
* Links 2-Methyl-1-hydroxypropyl-ThPP + Enzyme N6-(lipoyl)lysine and Thiamin diphosphate + [Dihydrolipoyllysine-residue (2-methylpropanoyl)transferase] S-(2-methylpropanoyl)dihydrolipoyllysine. 2-Methyl-1-hydroxypropyl-ThPP + Enzyme N6-(lipoyl)lysine <=> [Dihydrolipoyllysine-residue (2-methylpropanoyl)transferase] S-(2-methylpropanoyl)dihydrolipoyllysine + Thiamin diphosphate (R07600, EC 1.2.4.4). Catalysed by 2-oxoisovalerate dehydrogenase E1 component subunit alpha: J0663_28605; 2-oxoisovalerate dehydrogenase E1 component subunit beta: J0663_28610.
* Links Thiamin diphosphate + 4-Methyl-2-oxopentanoate and 3-Methyl-1-hydroxybutyl-ThPP. 4-Methyl-2-oxopentanoate + Thiamin diphosphate <=> 3-Methyl-1-hydroxybutyl-ThPP + CO2 (R07601, EC 1.2.4.4). Catalysed by 2-oxoisovalerate dehydrogenase E1 component subunit alpha: J0663_28605; 2-oxoisovalerate dehydrogenase E1 component subunit beta: J0663_28610.
* Links 3-Methyl-1-hydroxybutyl-ThPP + Enzyme N6-(lipoyl)lysine and Thiamin diphosphate + [Dihydrolipoyllysine-residue (2-methylpropanoyl)transferase] S-(3-methylbutanoyl)dihydrolipoyllysine. 3-Methyl-1-hydroxybutyl-ThPP + Enzyme N6-(lipoyl)lysine <=> [Dihydrolipoyllysine-residue (2-methylpropanoyl)transferase] S-(3-methylbutanoyl)dihydrolipoyllysine + Thiamin diphosphate (R07602, EC 1.2.4.4). Catalysed by 2-oxoisovalerate dehydrogenase E1 component subunit alpha: J0663_28605; 2-oxoisovalerate dehydrogenase E1 component subunit beta: J0663_28610.
* Links Thiamin diphosphate + (S)-3-Methyl-2-oxopentanoic acid and 2-Methyl-1-hydroxybutyl-ThPP. (S)-3-Methyl-2-oxopentanoic acid + Thiamin diphosphate <=> 2-Methyl-1-hydroxybutyl-ThPP + CO2 (R07603, EC 1.2.4.4). Catalysed by 2-oxoisovalerate dehydrogenase E1 component subunit alpha: J0663_28605; 2-oxoisovalerate dehydrogenase E1 component subunit beta: J0663_28610.
* Links 2-Methyl-1-hydroxybutyl-ThPP + Enzyme N6-(lipoyl)lysine and Thiamin diphosphate + [Dihydrolipoyllysine-residue (2-methylpropanoyl)transferase] S-(2-methylbutanoyl)dihydrolipoyllysine. 2-Methyl-1-hydroxybutyl-ThPP + Enzyme N6-(lipoyl)lysine <=> [Dihydrolipoyllysine-residue (2-methylpropanoyl)transferase] S-(2-methylbutanoyl)dihydrolipoyllysine + Thiamin diphosphate (R07604, EC 1.2.4.4). Catalysed by 2-oxoisovalerate dehydrogenase E1 component subunit alpha: J0663_28605; 2-oxoisovalerate dehydrogenase E1 component subunit beta: J0663_28610.
* [Dihydrolipoyllysine-residue succinyltransferase] S-glutaryldihydrolipoyllysine => Enzyme N6-(dihydrolipoyl)lysine + Glutaryl-CoA. Glutaryl-CoA + Enzyme N6-(dihydrolipoyl)lysine <=> CoA + [Dihydrolipoyllysine-residue succinyltransferase] S-glutaryldihydrolipoyllysine (R02571, EC 2.3.1.61). Catalysed by 2-oxoglutarate dehydrogenase E2 component (dihydrolipoamide succinyltransferase): odhB (J0663_07400).
* [Dihydrolipoyllysine-residue succinyltransferase] S-succinyldihydrolipoyllysine => Succinyl-CoA + Enzyme N6-(dihydrolipoyl)lysine. Succinyl-CoA + Enzyme N6-(dihydrolipoyl)lysine <=> CoA + [Dihydrolipoyllysine-residue succinyltransferase] S-succinyldihydrolipoyllysine (R02570, EC 2.3.1.61). Catalysed by 2-oxoglutarate dehydrogenase E2 component (dihydrolipoamide succinyltransferase): odhB.

[Modules complete in this genome]
* Glycine cleavage system (M00621)
* Pyruvate oxidation, pyruvate => acetyl-CoA (M00307)
* Lipoic acid biosynthesis, plants and bacteria, octanoyl-ACP => dihydrolipoyl-E2/H (M00881)
